Wybutosine-tRNA(Phe) biosynthesis in Saimiri boliviensis boliviensis

Class: tRNA modification. Proteins placed by automatic annotation (unreviewed entries).

Member: tRNA 4-demethylwyosine synthase (AdoMet-dependent) (EC 4.1.3.44). Genes: ENSSBOG00000025873.1 (A0A2K6TFV7)
  N(1)-methylguanosine(37) in tRNA(Phe) + pyruvate + S-adenosyl-L-methionine = 4-demethylwyosine(37) in tRNA(Phe) + 5'-deoxyadenosine + L-methionine + CO2 + H2O [RHEA:36347]
Member: tRNA(Phe) 7-[(3-amino-3-carboxypropyl)-4-demethylwyosine(37)-N(4)]-methyltransferase (EC 2.1.1.282). Genes: ENSSBOG00000022917.1 (A0A2K6SXU0)
  4-demethyl-7-[(3S)-3-amino-3-carboxypropyl]wyosine(37) in tRNA(Phe) + S-adenosyl-L-methionine = 7-[(3S)-3-amino-3-carboxypropyl]wyosine(37) in tRNA(Phe) + S-adenosyl-L-homocysteine + H(+) [RHEA:36635]
